Organism: Novosphingobium aerophilum. Proteins placed by automatic annotation (unreviewed entries).

Sub-pathway: phenylpyruvate from prephenate
Step 1 of 1: prephenate dehydratase (EC 4.2.1.51). Genes: H7F49_06610 (A0A7X1F6P9)
  prephenate + H(+) = 3-phenylpyruvate + CO2 + H2O [RHEA:21648]

Pathway: L-phenylalanine biosynthesis (amino-acid biosynthesis) in Novosphingobium aerophilum.
